A KEGG organism pathway
Organism: Microcystis ichthyoblabe (Prokaryotes > Bacteria > Cyanobacteriota > Microcystis)
Genes are placed on KEGG's reference pathway by orthology. The organism may not use every step.
Only part of this genome's gene assignments is listed here.

Reaction sequence 1 (genes listed for only part of it):
(1) Pyruvate + Thiamin diphosphate => 2-(alpha-Hydroxyethyl)thiamine diphosphate. Pyruvate + Thiamin diphosphate <=> 2-(alpha-Hydroxyethyl)thiamine diphosphate + CO2 (R00014, EC 1.2.4.1). Catalysed by pyruvate dehydrogenase E1 component subunit alpha: pdhA (ACQY1Y_12280).
(2) 2-(alpha-Hydroxyethyl)thiamine diphosphate + Enzyme N6-(lipoyl)lysine <=> [Dihydrolipoyllysine-residue acetyltransferase] S-acetyldihydrolipoyllysine + Thiamin diphosphate (R03270, EC 1.2.4.1). Catalysed by pyruvate dehydrogenase E1 component subunit alpha: pdhA.
(3) [Dihydrolipoyllysine-residue acetyltransferase] S-acetyldihydrolipoyllysine <=> Acetyl-CoA + Enzyme N6-(dihydrolipoyl)lysine. Reaction R02569.
  Alternative to steps 1-3: Pyruvate => Acetyl-CoA. Pyruvate + CoA + NAD+ <=> Acetyl-CoA + CO2 + NADH + H+ (R00209, EC 1.2.1.104). Catalysed by pyruvate dehydrogenase E1 component subunit alpha: pdhA; dihydrolipoyl dehydrogenase: lpdA (ACQY1Y_12635). Alternatively: 2 Reduced ferredoxin + Acetyl-CoA + CO2 + 2 H+ <=> 2 Oxidized ferredoxin + Pyruvate + CoA (R01196, EC 1.2.7.1). Catalysed by pyruvate-ferredoxin/flavodoxin oxidoreductase: nifJ (ACQY1Y_02900). Alternatively: Pyruvate + CoA + Oxidized flavodoxin <=> Acetyl-CoA + CO2 + Reduced flavodoxin (R10866, EC 1.2.8.1). Catalysed by pyruvate-ferredoxin/flavodoxin oxidoreductase: nifJ.
(4) Enzyme N6-(dihydrolipoyl)lysine <=> Enzyme N6-(lipoyl)lysine. Enzyme N6-(dihydrolipoyl)lysine + NAD+ <=> Enzyme N6-(lipoyl)lysine + NADH + H+ (R07618, EC 1.8.1.4). Catalysed by dihydrolipoyl dehydrogenase: lpdA.

Reaction sequence 2:
(1) Phosphoenolpyruvate + CO2 => Oxaloacetate. Orthophosphate + Oxaloacetate <=> H2O + Phosphoenolpyruvate + CO2 (R00345, EC 4.1.1.31). Catalysed by phosphoenolpyruvate carboxylase: ppc (ACQY1Y_06995).
(2) Oxaloacetate <=> (S)-Malate. (S)-Malate + NAD+ <=> Oxaloacetate + NADH + H+ (R00342, EC 1.1.1.37). Catalysed by malate dehydrogenase: mdh (ACQY1Y_21870).

Further reactions:
  Acetyl-CoA <=> Acetyl phosphate. Acetyl-CoA + Orthophosphate <=> CoA + Acetyl phosphate (R00230, EC 2.3.1.8). Catalysed by phosphate acetyltransferase: pta (ACQY1Y_15420).
  Acetate <=> Acetyl adenylate. ATP + Acetate <=> Diphosphate + Acetyl adenylate (R00316, EC 6.2.1.1). Catalysed by acetyl-CoA synthetase: acs (ACQY1Y_07275).
  Acetyl adenylate <=> Acetyl-CoA. Acetyl adenylate + CoA <=> AMP + Acetyl-CoA (R00236, EC 6.2.1.1). Catalysed by acetyl-CoA synthetase: acs.
  Acetyl-CoA => Acetoacetyl-CoA. 2 Acetyl-CoA <=> CoA + Acetoacetyl-CoA (R00238, EC 2.3.1.9). Catalysed by acetyl-CoA C-acetyltransferase: phaA (ACQY1Y_18360).
  Acetyl-CoA => Malonyl-CoA. ATP + Acetyl-CoA + HCO3- <=> ADP + Orthophosphate + Malonyl-CoA (R00742, EC 6.4.1.2). Catalysed by acetyl-CoA carboxylase, biotin carboxylase subunit: accC (ACQY1Y_07130); acetyl-CoA carboxylase carboxyl transferase subunit beta: accD (ACQY1Y_06180); acetyl-CoA carboxylase biotin carboxyl carrier protein: accB (ACQY1Y_06400).
  Acetyl-CoA => alpha-Isopropylmalate. alpha-Isopropylmalate + CoA <=> Acetyl-CoA + 3-Methyl-2-oxobutanoic acid + H2O (R01213, EC 2.3.3.13). Catalysed by 2-isopropylmalate synthase: ACQY1Y_17230.
  Oxaloacetate <=> Phosphoenolpyruvate. ATP + Oxaloacetate <=> ADP + Phosphoenolpyruvate + CO2 (R00341, EC 4.1.1.49). Catalysed by phosphoenolpyruvate carboxykinase (ATP): pckA (ACQY1Y_07540).
  (S)-Malate <=> Fumarate. (S)-Malate <=> Fumarate + H2O (R01082, EC 4.2.1.2). Catalysed by fumarate hydratase, class II: fumC (ACQY1Y_09215).
  Ethanol <=> Acetaldehyde. Ethanol + NADP+ <=> Acetaldehyde + NADPH + H+ (R00746, EC 1.1.1.2). Catalysed by alcohol/geraniol dehydrogenase (NADP+): ahr (ACQY1Y_23400).
  Acetaldehyde <=> Acetyl-CoA. Acetaldehyde + CoA + NAD+ <=> Acetyl-CoA + NADH + H+ (R00228, EC 1.2.1.10). Catalysed by acetaldehyde dehydrogenase / alcohol dehydrogenase: adhE (ACQY1Y_21140).
  Ethanol <=> Acetaldehyde. Ethanol + NAD+ <=> Acetaldehyde + NADH + H+ (R00754, EC 1.1.1.1). Catalysed by S-(hydroxymethyl)glutathione dehydrogenase / alcohol dehydrogenase: ACQY1Y_02240; acetaldehyde dehydrogenase / alcohol dehydrogenase: adhE.
  (R)-S-Lactoylglutathione => (R)-Lactate. (R)-S-Lactoylglutathione + H2O <=> Glutathione + (R)-Lactate (R01736, EC 3.1.2.6). Catalysed by hydroxyacylglutathione hydrolase: gloB (ACQY1Y_21150).
  (R)-S-Lactoylglutathione <=> Methylglyoxal. (R)-S-Lactoylglutathione <=> Glutathione + Methylglyoxal (R02530, EC 4.4.1.5). Catalysed by lactoylglutathione lyase: gloA (ACQY1Y_23045).

This pathway is Pyruvate metabolism - Microcystis ichthyoblabe.
KEGG pathway micd00620
Class: Metabolism > Carbohydrate metabolism

Modules complete in this genome:
  Phosphate acetyltransferase-acetate kinase pathway, acetyl-CoA => acetate (M00579)
  CAM (Crassulacean acid metabolism), dark (M00168)
  Pyruvate oxidation, pyruvate => acetyl-CoA (M00307)
